# Propanoate metabolism - Alicyclobacillus acidocaldarius subsp. acidocaldarius DSM 446
KEGG pathway aac00640
Organism: Alicyclobacillus acidocaldarius subsp. acidocaldarius DSM 446 (Prokaryotes > Bacteria > Bacilli > Alicyclobacillus)
Projected from a reference pathway through KEGG orthologs, so not all of it need apply to this organism.
Class: Metabolism > Carbohydrate metabolism

Reactions:
  Propenoyl-CoA <=> 3-Hydroxypropionyl-CoA. 3-Hydroxypropionyl-CoA <=> Propenoyl-CoA + H2O (R03045, EC 4.2.1.17). Catalysed by enoyl-CoA hydratase: Aaci_0828.
  3-Oxopropanoate => Acetyl-CoA. 3-Oxopropanoate + CoA + NAD+ <=> Acetyl-CoA + CO2 + NADH + H+ (R00705, EC 1.2.1.18, 1.2.1.27). Catalysed by malonate-semialdehyde dehydrogenase (acetylating) / methylmalonate-semialdehyde dehydrogenase: Aaci_0442, Aaci_1454.
  3-Oxopropanoate => Acetyl-CoA. 3-Oxopropanoate + CoA + NADP+ <=> Acetyl-CoA + CO2 + NADPH + H+ (R00706, EC 1.2.1.18). Catalysed by malonate-semialdehyde dehydrogenase (acetylating) / methylmalonate-semialdehyde dehydrogenase: Aaci_0442, Aaci_1454.
  Oxaloacetate + Propanoyl-CoA <=> 2-Methylcitrate. 2-Methylcitrate + CoA <=> Propanoyl-CoA + Oxaloacetate + H2O (R00931, EC 2.3.3.5). Catalysed by 2-methylcitrate synthase: Aaci_2221.
  2-Methylcitrate => (Z)-But-2-ene-1,2,3-tricarboxylate. 2-Methylcitrate <=> (Z)-But-2-ene-1,2,3-tricarboxylate + H2O (R04424, EC 4.2.1.79). Catalysed by 2-methylcitrate dehydratase: Aaci_0799.
  (Z)-But-2-ene-1,2,3-tricarboxylate <=> (2S,3R)-3-Hydroxybutane-1,2,3-tricarboxylate. (2S,3R)-3-Hydroxybutane-1,2,3-tricarboxylate <=> (Z)-But-2-ene-1,2,3-tricarboxylate + H2O (R04425, EC 4.2.1.99). Catalysed by aconitate hydratase A / 2-methylisocitrate dehydratase: Aaci_0916.
  (2S,3R)-3-Hydroxybutane-1,2,3-tricarboxylate <=> Succinate. (2S,3R)-3-Hydroxybutane-1,2,3-tricarboxylate <=> Pyruvate + Succinate (R00409, EC 4.1.3.30). Catalysed by isocitrate/methylisocitrate lyase: Aaci_0028; methylisocitrate lyase: Aaci_0800.
  Propanoyl-CoA <=> Propionyladenylate. Propionyladenylate + CoA <=> AMP + Propanoyl-CoA (R00926, EC 6.2.1.1). Catalysed by acetyl-CoA synthetase: Aaci_0445, Aaci_1254, Aaci_1456.
  Propionyladenylate <=> Propanoate. ATP + Propanoate <=> Diphosphate + Propionyladenylate (R01354, EC 6.2.1.1). Catalysed by acetyl-CoA synthetase: Aaci_0445, Aaci_1254, Aaci_1456.
  Thiamin diphosphate + 2-Oxobutanoate => 2-(alpha-Hydroxypropyl)thiamine diphosphate. 2-Oxobutanoate + Thiamin diphosphate <=> 2-(alpha-Hydroxypropyl)thiamine diphosphate + CO2 (R10996, EC 1.2.4.4). Catalysed by 2-oxoisovalerate dehydrogenase E1 component subunit alpha: Aaci_0825; 2-oxoisovalerate dehydrogenase E1 component subunit beta: Aaci_0826.
  2-(alpha-Hydroxypropyl)thiamine diphosphate + Enzyme N6-(lipoyl)lysine <=> Enzyme N6-(S-propyldihydrolipoyl)lysine + Thiamin diphosphate (R10997, EC 1.2.4.4). Catalysed by 2-oxoisovalerate dehydrogenase E1 component subunit alpha: Aaci_0825; 2-oxoisovalerate dehydrogenase E1 component subunit beta: Aaci_0826.
  Enzyme N6-(S-propyldihydrolipoyl)lysine => Enzyme N6-(dihydrolipoyl)lysine + Propanoyl-CoA. Propanoyl-CoA + Enzyme N6-(dihydrolipoyl)lysine <=> CoA + Enzyme N6-(S-propyldihydrolipoyl)lysine (R10998, EC 2.3.1.168). Catalysed by 2-oxoisovalerate dehydrogenase E2 component (dihydrolipoyl transacylase): Aaci_0827.
  Enzyme N6-(dihydrolipoyl)lysine => Enzyme N6-(lipoyl)lysine. Enzyme N6-(dihydrolipoyl)lysine + NAD+ <=> Enzyme N6-(lipoyl)lysine + NADH + H+ (R07618, EC 1.8.1.4). Catalysed by dihydrolipoyl dehydrogenase: Aaci_0454.
  Propenoyl-CoA => Propanoyl-CoA. Propanoyl-CoA + NADP+ <=> Propenoyl-CoA + NADPH + H+ (R00919, EC 1.3.1.-). Catalysed by acrylyl-CoA reductase (NADPH): Aaci_0835.
  beta-Alanine <=> 3-Oxopropanoate. beta-Alanine + 2-Oxoglutarate <=> 3-Oxopropanoate + L-Glutamate (R00908, EC 2.6.1.19). Catalysed by 4-aminobutyrate aminotransferase: Aaci_0315; 4-aminobutyrate aminotransferase / (S)-3-amino-2-methylpropionate transaminase / 5-aminovalerate transaminase: Aaci_2081.
  Acetyl-CoA => Malonyl-CoA. ATP + Acetyl-CoA + HCO3- <=> ADP + Orthophosphate + Malonyl-CoA (R00742, EC 6.4.1.2). Catalysed by acetyl-CoA carboxylase, biotin carboxylase subunit: Aaci_1784; acetyl-CoA carboxylase carboxyl transferase subunit alpha: Aaci_2353; acetyl-CoA carboxylase carboxyl transferase subunit beta: Aaci_2354; acetyl-CoA carboxylase biotin carboxyl carrier protein: Aaci_1785, Aaci_2054.
  (S)-Methylmalonate semialdehyde => Propanoyl-CoA. (S)-Methylmalonate semialdehyde + CoA + NAD+ <=> Propanoyl-CoA + CO2 + NADH + H+ (R00935, EC 1.2.1.27). Catalysed by malonate-semialdehyde dehydrogenase (acetylating) / methylmalonate-semialdehyde dehydrogenase: Aaci_0442, Aaci_1454.
  Succinate <=> Succinyl-CoA. ATP + Succinate + CoA <=> ADP + Orthophosphate + Succinyl-CoA (R00405, EC 6.2.1.5). Catalysed by succinyl-CoA synthetase alpha subunit: Aaci_1376; succinyl-CoA synthetase beta subunit: Aaci_1375.
  2-Hydroxybutanoic acid <=> 2-Oxobutanoate. 2-Hydroxybutanoic acid + NAD+ <=> 2-Oxobutanoate + NADH + H+ (R01000, EC 1.1.1.27). Catalysed by L-lactate dehydrogenase: Aaci_0520.
  Glycerone phosphate => Methylglyoxal. Glycerone phosphate <=> Methylglyoxal + Orthophosphate (R01016, EC 4.2.3.3). Catalysed by methylglyoxal synthase: Aaci_2805.
  (S)-Lactaldehyde <=> Methylglyoxal. (S)-Lactaldehyde + NADP+ <=> Methylglyoxal + NADPH + H+ (R02260, EC 1.1.1.283). Catalysed by methylglyoxal/glyoxal reductase: Aaci_0848.

Modules complete in this genome:
  Methylcitrate cycle (M00982)
